Propanoate Metabolism (SMP0645214, PW685559)

Organism: Paenibacillus lactis 154
Category: Metabolite Pathway / Metabolic
Propagated by homology from SMP0000957

Summary:
Starting from L-threonine, this compound is deaminated through a threonine deaminase resulting in a hydrogen ion, a water molecule and a (2z)-2-aminobut-2-enoate. The latter compound then isomerizes to a 2-iminobutanoate, This compound then reacts spontaneously with hydrogen ion and a water molecule resulting in a ammonium and a 2-Ketobutyric acid. The latter compound interacts with CoA through a pyruvate formate-lyase / 2-ketobutyrate formate-lyase resulting in a formic acid and a propionyl-CoA. Propionyl-CoA can then be processed either into a 2-methylcitric acid or into a propanoyl phosphate. Propionyl-CoA interacts with oxalacetic acid and a water molecule through a 2-methylcitrate synthase resulting in a hydrogen ion, a CoA and a 2-Methylcitric acid.The latter compound is dehydrated through a 2-methylcitrate dehydratase resulting in a water molecule and cis-2-methylaconitate. The latter compound is then dehydrated by a bifunctional aconitate hydratase 2 and 2-methylisocitrate dehydratase resulting in a water molecule and methylisocitric acid. The latter compound is then processed by 2-methylisocitrate lyase resulting in a release of succinic acid and pyruvic acid. Succinic acid can then interact with a propionyl-CoA through a propionyl-CoA:succinate CoA transferase resulting in a propionic acid and a succinyl CoA. Succinyl-CoA is then isomerized through a methylmalonyl-CoA mutase resulting in a methylmalonyl-CoA. This compound is then decarboxylated through a methylmalonyl-CoA decarboxylase resulting in a release of Carbon dioxide and Propionyl-CoA. Propionyl-CoA interacts with a phosphate through a phosphate acetyltransferase / phosphate propionyltransferase resulting in a CoA and a propanoyl phosphate. Propionyl-CoA can react with a phosphate through a phosphate acetyltransferase / phosphate propionyltransferase resulting in a CoA and a propanoyl phosphate. The latter compound is then dephosphorylated through a ADP driven acetate kinase/propionate kinase protein complex resulting in an ATP and Propionic acid. Propionic acid can be processed by a reaction with CoA through a ATP-driven propionyl-CoA synthetase resulting in a pyrophosphate, an AMP and a propionyl-CoA.

Proteins:
Transporter; Citrate synthase; 3-isopropylmalate dehydratase large subunit; N-acetyl-gamma-glutamyl-phosphate reductase; Uncharacterized protein; Acetate kinase; Amino acid adenylation domain protein; L-threonine dehydratase; Pyruvate dehydrogenase; Histidine kinase

Genes in the diagram:
PaelaDRAFT_5802, PaelaDRAFT_1760, PaelaDRAFT_0231, PaelaDRAFT_5917, leuC, PaelaDRAFT_1036, argC, PaelaDRAFT_5258, PaelaDRAFT_4581, ackA, PaelaDRAFT_4744, PaelaDRAFT_4305, ilvA

Compounds and other labels in the diagram:
 (2Z)-2-aminobut-2-enoate; 2-iminobutanoate; 2-Ketobutyric acid; 2-Methylcitric acid; 4Fe-4S; Adenosine diphosphate; Adenosine monophosphate; Adenosine triphosphate; Adenosylcobalamin; Ammonium; Carbon dioxide; cis-2-Methylaconitate; Coenzyme A; Erythromycin; Formic acid; Hydrogen Ion; L-Threonine; Magnesium; Methylisocitric acid; Methylmalonyl-CoA; Oxalacetic acid; Phosphate; propanoyl phosphate; Propionic acid; Propionyl-CoA; Protein; Pyrophosphate; Pyruvic acid; Sodium; Succinic acid; Succinyl-CoA; Water

Reactions among these elements:
1.  (2Z)-2-aminobut-2-enoate => 2-iminobutanoate
2. 2-iminobutanoate + Water + Hydrogen Ion => Ammonium + 2-Ketobutyric acid
3. Adenosine diphosphate + propanoyl phosphate => Adenosine triphosphate + Propionic acid; catalysed by acetate kinase